L-proline biosynthesis in Flaviaestuariibacter flavus

Class: Amino-acid biosynthesis. Proteins placed by automatic annotation (unreviewed entries).

Other members. Genes: rocD (EPD60_07335, A0A4R1BHJ9)
